Proximal tubule bicarbonate reclamation - Camelus dromedarius (Arabian camel)
KEGG pathway cdk04964
Organism: Camelus dromedarius (Arabian camel) (Eukaryotes > Animals > Mammals > Artiodactyla)
Derived from the reference map by orthology, which does not show that the pathway is active here.
Class: Organismal Systems > Excretory system

One of the major tasks of the renal proximal tubule (PT) is to secrete acid into the tubule lumen, thereby reabsorbing approximately 80% of the filtered bicarbonate (HCO3(-)), as well as generating "new HCO3(-)" for regulating blood pH. In the tubular lumen, filtered HCO3(-) combines with H(+) in a reaction catalyzed by CA IV. The CO2 thus produced rapidly diffuses into the tubular cells and is combined with water to produce intracellular H(+) and HCO3(-), catalyzed by soluble cytoplasmic CA II. HCO3(-) is then cotransported with Na(+) into blood via the NBC-1. The intracellular H(+) produced by CA II is secreted into the tubular lumen predominantly via the NHE-3. The PT creates the "new HCO3(-)" by taking glutamine and metabolizing it to two molecules each of NH4(+) and HCO3(-). The NH4(+) is excreted into the tubular lumen, and the HCO3(-) , which is "new HCO3(-) ," is returned to the blood, where it replaces the HCO3(-) lost earlier in the titration of nonvolatile acids.

## Genes
MDH1 (105101816): malate dehydrogenase, cytoplasmic [K00025; EC 1.1.1.37]
105086657: LOW QUALITY PROTEIN: glutamate dehydrogenase 1, mitochondrial-like [K00261; EC 1.4.1.3]
GLUD1 (105100362): LOW QUALITY PROTEIN: glutamate dehydrogenase 1, mitochondrial [K00261; EC 1.4.1.3]
GLS2 (105086356): glutaminase liver isoform, mitochondrial isoform X2 [K01425; EC 3.5.1.2]
GLS (105088784): glutaminase kidney isoform, mitochondrial isoform X4 [K01425; EC 3.5.1.2]
FXYD2 (105090183): sodium/potassium-transporting ATPase subunit gamma isoform X1 [K01538]
ATP1A1 (105089616): sodium/potassium-transporting ATPase subunit alpha-1 [K01539; EC 7.2.2.13]
ATP1A3 (105090227): sodium/potassium-transporting ATPase subunit alpha-3 isoform X1 [K01539; EC 7.2.2.13]
ATP1A2 (105100141): sodium/potassium-transporting ATPase subunit alpha-2 isoform X1 [K01539; EC 7.2.2.13]
ATP1A4 (116147050): sodium/potassium-transporting ATPase subunit alpha-4 [K01539; EC 7.2.2.13]
ATP1B3 (105086324): sodium/potassium-transporting ATPase subunit beta-3 [K01540]
ATP1B1 (105092738): sodium/potassium-transporting ATPase subunit beta-1 [K01540]
ATP1B4 (105098894): protein ATP1B4 isoform X2 [K01540]
ATP1B2 (105103012): sodium/potassium-transporting ATPase subunit beta-2 [K01540]
PCK1 (105098843): phosphoenolpyruvate carboxykinase, cytosolic [GTP] [K01596; EC 4.1.1.32]
PCK2 (105102409): phosphoenolpyruvate carboxykinase [GTP], mitochondrial [K01596; EC 4.1.1.32]
AQP1 (105095900): aquaporin-1 [K09864]
SLC9A3 (105102198): solute carrier family 9 (sodium/hydrogen exchanger), member 3 [K12040]
SLC4A4 (105091193): electrogenic sodium bicarbonate cotransporter 1 isoform X3 [K13575]
SLC38A3 (105087531): sodium-coupled neutral amino acid transporter 3 isoform X1 [K13576]
SLC25A10 (105105708): solute carrier family 25 (mitochondrial dicarboxylate transporter), member 10 [K13577]
CA2 (105088502): carbonic anhydrase 2 [K18245; EC 4.2.1.1]
CA4 (105097846): carbonic anhydrase 4 [K18246; EC 4.2.1.1]
